# Cd247
Organism: Mus musculus (translated from human by orthology)
Evidence: text mining, prediction, high-throughput screens or automatic expansion of pathway diagrams; not curated as such by hand
Identifier: P24161
Protein name: T-cell surface glycoprotein CD3 zeta chain

Text-mined or predicted regulation:
1. Insr (Insulin receptor) acts on Cd247 [NetworKIN; PMID 17570479]
2. Signalling regulators without a cited paper, each acts on Cd247: Src [Li2012]
3. Elf1 (ETS-related transcription factor Elf-1) induces transcription of Cd247 [ExTRI; PMID 11884456, 12421992, 12727645, 16237091, 18714041]
4. Transcription factors without a cited paper, each regulates transcription of Cd247: Bcl6, Maf, Zc3h8 [ReMap, DoRothEA confidence D]; Cebpa, Ctcf, Egr1, Ets1, Fos, Mitf, Stat1 [PAZAR, DoRothEA confidence D]; Gata3 [ARACNe-GTEx, PAZAR, DoRothEA confidence D]
5. Phosphorylation at Tyr72 by Src [Li2012]
6. Phosphorylation at Tyr111 by Src [Li2012]
7. Phosphorylation at Tyr123 by Src [Li2012]
8. Phosphorylation at Tyr142 by Src [Li2012]
9. Phosphorylation at Tyr153 by Insr [KEA; PMID 17570479]; Src [Li2012]